Carbohydrate metabolism > nucleotide sugar biosynthesis > UDP-L-arabinose biosynthesis > salvage biosynthesis
Oryza sativa Kitaake, MapMan bin assignment (PLAZA 5.0)

Identifier: 3.13.7.2
Parent bin: Carbohydrate metabolism > nucleotide sugar biosynthesis > UDP-L-arabinose biosynthesis
Child terms with annotated genes: Carbohydrate metabolism > nucleotide sugar biosynthesis > UDP-L-arabinose biosynthesis > salvage biosynthesis > L-arabinose kinase (2)

Carbohydrate metabolism > nucleotide sugar biosynthesis > UDP-L-arabinose biosynthesis > salvage biosynthesis > L-arabinose kinase (2):
- OsKitaake02g033900
- OsKitaake06g272100
